Glutamine biosynthesis in Gemmatimonadaceae bacterium strain 138

Genome GCA_030623315.1 (Other_Bacteria); 2 of 6 orthologous groups present.

- GdhA, Glutamate dehydrogenase (COG0334; EC 1.4.1.2;EC 1.4.1.4): Strain138_000817 (WKW11562.1, 392 aa), Strain138_001092 (WKW11826.1, 358 aa), Strain138_001429 (WKW12149.1, 434 aa)
  L-glutamate + NAD(+) + H2O = 2-oxoglutarate + NH4(+) + NADH + H(+); L-glutamate + NADP(+) + H2O = 2-oxoglutarate + NH4(+) + NADPH + H(+)
- GlnA, Glutamine synthetase (COG0174; EC 6.3.1.2): Strain138_000091 (WKW10859.1, 453 aa)
  L-glutamate + NH4(+) + ATP = L-glutamine + ADP + phosphate + H(+)
Not found in this genome: GltB1 (COG0067), GltB2 (COG0069), GltB3 (COG0070), GltD (COG0493)
